A KEGG organism pathway
Organism: Dreissena polymorpha (zebra mussel) (Eukaryotes > Animals > other Protostomes > Mollusks)
The steps and any description are KEGG's general ones. This genome's genes are matched to them by orthology.

Reaction sequence 1
(1) [Protein]-L-serine => (Xyl)1 (Ser)1. UDP-D-xylose + [Protein]-L-serine <=> UDP + G00154 (R05925, EC 2.4.2.26). Catalysed by protein xylosyltransferase: 127868774.
(2) (Xyl)1 (Ser)1 => (Gal)1 (Xyl)1 (Ser)1. UDP-D-galactose + G00154 <=> UDP + G00155 (R05926, EC 2.4.1.133). Catalysed by xylosylprotein 4-beta-galactosyltransferase: 127841918.
(3) (Gal)1 (Xyl)1 (Ser)1 => (Gal)2 (Xyl)1 (Ser)1. UDP-D-galactose + G00155 <=> UDP + G00156 (R05927, EC 2.4.1.134). Catalysed by galactosylxylosylprotein 3-beta-galactosyltransferase: 127832442.
(4) (Gal)2 (Xyl)1 (Ser)1 => (Gal)2 (GlcA)1 (Xyl)1 (Ser)1. UDP-D-glucuronate + G00156 <=> UDP + G00157 (R05928, EC 2.4.1.135). Catalysed by galactosylgalactosylxylosylprotein 3-beta-glucuronosyltransferase 3: 127874690.

Reaction sequence 2
(1) (Gal)2 (GlcA)1 (Xyl)1 (Ser)1 => (Gal)2 (GalNAc)1 (GlcA)1 (Xyl)1 (Ser)1. UDP-N-acetyl-D-galactosamine + G00157 <=> UDP + G00158 (R05929, EC 2.4.1.174). Catalysed by chondroitin sulfate N-acetylgalactosaminyltransferase 1/2: 127868010, 127868067.
(2) (Gal)2 (GalNAc)1 (GlcA)1 (Xyl)1 (Ser)1 => (Gal)2 (GalNAc)1 (GlcA)2 (Xyl)1 (Ser)1. UDP-D-glucuronate + G00158 <=> UDP + G00159 (R05931, EC 2.4.1.226). Catalysed by chondroitin polymerizing factor: 127856379; chondroitin sulfate synthase: 127878880.
(3) (Gal)2 (GalNAc)1 (GlcA)2 (Xyl)1 (Ser)1 => (Gal)2 (GalNAc)2 (GlcA)2 (Xyl)1 (Ser)1. UDP-N-acetyl-D-galactosamine + G00159 <=> UDP + G00160 (R05932, EC 2.4.1.175). Catalysed by chondroitin polymerizing factor: 127856379; chondroitin sulfate synthase: 127878880.

Other genes on the map
127881670: carbohydrate sulfotransferase 11-like [K01017; EC 2.8.2.5]
127849888: carbohydrate sulfotransferase 11-like [K01017; EC 2.8.2.5]
127857279: carbohydrate sulfotransferase 3-like [K01020; EC 2.8.2.17]
127878927: carbohydrate sulfotransferase 1-like [K01020; EC 2.8.2.17]
127878928: carbohydrate sulfotransferase 1-like [K01020; EC 2.8.2.17]
127881668: carbohydrate sulfotransferase 15-like [K08106; EC 2.8.2.33]
127864817: carbohydrate sulfotransferase 15-like isoform X1 [K08106; EC 2.8.2.33]
127869798: carbohydrate sulfotransferase 15-like [K08106; EC 2.8.2.33]
127831184: carbohydrate sulfotransferase 15-like [K08106; EC 2.8.2.33]
127831791: carbohydrate sulfotransferase 15-like isoform X1 [K08106; EC 2.8.2.33]
127854184: carbohydrate sulfotransferase 15-like [K08106; EC 2.8.2.33]
127857710: carbohydrate sulfotransferase 15-like [K08106; EC 2.8.2.33]
127857711: carbohydrate sulfotransferase 15-like [K08106; EC 2.8.2.33]
127878396: carbohydrate sulfotransferase 15-like [K08106; EC 2.8.2.33]
127878397: carbohydrate sulfotransferase 15-like [K08106; EC 2.8.2.33]

Name of this pathway: Glycosaminoglycan biosynthesis - chondroitin sulfate / dermatan sulfate - Dreissena polymorpha (zebra mussel)
KEGG pathway dpol00532
Class: Metabolism > Glycan biosynthesis and metabolism

Glycosaminoglycans (GAGs) are linear polysaccharide chains consisting of repeating disaccharide units and form proteglycans by covalently attaching to their core proteins. Chondroitin sulfate (CS) is a glycosaminoglycan with the disaccharide unit of beta-D-galactosamine (GalNAc) and beta-D-glucuronic acid (GlcA), and often modified with ester-linked sulfate at certain positions. Dermatan sulfate (DS) is a modified form of CS, in which a portion of D-glucuronate residues is epimerized to L-iduronates (IdoA). CS and DS are linked to serine residues in core proteins via a linkage tetrasaccharide formed by the transfer of xylose and three more residues. The assembly process of CS is initiated by transferring GalNAc residue to the linkage tetrasaccharide. The polymerization is catalyzed by bifunctional enzymes (chondroitin synthases) possessing both beta 1,3 glucuronosyltransferase and beta 1,4 N-acetylgalactosaminyltransferase activities. Chondroitin polymerization also requires the action of the chondroitin polymerizing factor. There are various O-sulfation patterns in CS and DS, where 4-O sulfation and 6-O sulfation of GalNAc and 2-O-sulfation of the uronic acids (GlcA / IdoA) are mainly found.

Modules complete in this genome
Glycosaminoglycan biosynthesis, linkage tetrasaccharide (M00057)
Glycosaminoglycan biosynthesis, chondroitin sulfate backbone (M00058)
